Pathway: Tuberculosis - Peromyscus leucopus (white-footed mouse)
KEGG pathway pleu05152
Organism: Peromyscus leucopus (white-footed mouse) (Eukaryotes > Animals > Mammals > Rodents)
The steps and any description are KEGG's general ones. This genome's genes are matched to them by orthology.
Class: Human Diseases > Infectious disease: bacterial

Tuberculosis, or TB, is an infectious disease caused by Mycobacterium tuberculosis. One third of the world's population is thought to be infected with TB. About 90% of those infected result in latent infections, and about 10% of latent infections develop active diseases when their immune system is impaired due to the age, other diseases such as AIDS or exposure to immunosuppressive drugs. TB is transmitted through the air and primarily attacks the lungs, then it can spread by the circulatory system to other parts of body. Once TB bacilli have entered the host by the respiratory route and infected macrophages in the lungs, they interfere with phagosomal maturation, antigen presentation, apoptosis and host immune system to establish persistent or latent infection.

## Interactions and regulation (reference wiring, genes placed by orthology)
  Key: -> activation, -| inhibition, => induced expression, =| repressed expression, --- binding, -+- dissociation, ..> indirect effect, -/- lost interaction, ... state change.
  Tnf -> Tnfrsf1a
  Tnfrsf1a -> Fadd
  the complex of Tradd + Fadd -> Casp8
  Casp8 -> Bid; Casp3
  Bid -> Bax (indirect effect)
  Bax -> the complex of 114689745 [CYC] group (114689745 [CYC], 114693819 [CYC], 114695408 [CYC], 114697928 [CYC], 114700813 [CYC], 114703574 [CYC], 114709020 [CYC], 114710287 [CYC]) + Apaf1 + Casp9 (indirect effect)
  the complex of 114689745 [CYC] group + Apaf1 + Casp9 -> Casp3
  Ifng -> 114686090 [IFNGR1]
  Ifngr2 -> Jak1/Jak2
  Jak1/Jak2 -> Stat1 (phosphorylation)
  Stat1 => Ciita; Nos2
  Ciita -> Rfx5/Rfxank/Rfxap; Nfyb group (Nfyb, Nfyc, 114685331 [NFYA], 114702166 [NFYA]); Creb1
  Creb1 => 114686347 [MHC2] group (114686347 [MHC2], 114686357 [MHC2], 114686361 [MHC2], 114686362 [MHC2], 114686363 [MHC2], 114689124 [MHC2], 114689125 [MHC2], 114705818 [MHC2], 114705822 [MHC2], 114705823 [MHC2], 114705840 [MHC2], 114705842 [MHC2], 114705843 [MHC2], 114705896 [MHC2]); Cd74
  Nfyb group => 114686347 [MHC2] group; Cd74
  Rfx5/Rfxank/Rfxap => 114686347 [MHC2] group; Cd74
  Calcium cation -> Casp9; Camk2d group (Camk2d, Camk2b, Camk2g, Camk2a) (indirect effect)
  Camk2d group -> Stat1 (phosphorylation)
  Akt2/Akt3/Akt1 -| Bad (phosphorylation)
  Bad -+- Bcl2
  Bcl2 -| the complex of 114689745 [CYC] group + Apaf1 + Casp9 (indirect effect)
  114689745 [CYC] group -> Casp3
  Mycobacterial trehalose dimycolate/Trehalose-6,6'-dibehenate -> Clec4e
  Il10 -> the complex of Il10ra + Il10rb
  the complex of Il10ra + Il10rb -| Ctss
  Ctss -> Rfx5/Rfxank/Rfxap; Nfyb group (indirect effect)
  Ctss -> Creb1
  the complex of Clec4e + Fcer1g -> Syk
  Syk -> Card9
  the complex of Clec7a + Src -> Syk
  the complex of Card9 + Malt1 + Bcl10 -> Nfkb1/Rela (indirect effect)
  Nfkb1/Rela => Cebpb/Cebpg; Nos2; Tnf; Il6; Il12a/Il12b; Il18; Il23a; Il1a/Il1b
  Cebpb/Cebpg -| Ciita
  Lipoarabinomannan -> the complex of Tlr2 + Tlr1/Tlr6
  the complex of Tlr2 + Tlr1/Tlr6 -> Myd88
  Triacylated phosphatidyl-myo-inositol dimannoside/Tetraacylated phosphatidyl-myo-inositol dimannoside/Triacylated phosphatidyl-myo-inositol hexamannoside -> the complex of Tlr2 + Tlr1/Tlr6
  Lipomannan -> the complex of Tlr2 + Tlr1/Tlr6
  Cd14 -> Tlr2
  the complex of Myd88 + Tirap -> Irak4; Fadd
  the complex of Myd88 + Tirap -> 114704779 [CYP27B1]; Vdr (indirect effect)
  Irak4 -> Irak1/Irak2
  Irak1/Irak2 -> Traf6
  Traf6 -> Nfkb1/Rela; Mapk12 group (Mapk12, Mapk11, Mapk13, Mapk14); Mapk1/Mapk3/114710523 [ERK]; Mapk9/Mapk10/Mapk8 (indirect effect)
  Mapk12 group => Nos2; Tnf; Il6; Il12a/Il12b; Il18; Il23a; Il1a/Il1b (indirect effect)
  Mapk9/Mapk10/Mapk8 => Nos2; Tnf; Il6; Il12a/Il12b; Il18; Il23a; Il1a/Il1b (indirect effect)
  Mapk1/Mapk3/114710523 [ERK] => Nos2; Tnf; Il6; Il12a/Il12b; Il18; Il23a; Il1a/Il1b (indirect effect)
  Vdr -> Camp (indirect effect)
  Nod2 -> Ripk2
  Ripk2 -> Nfkb1/Rela; Mapk12 group; Mapk1/Mapk3/114710523 [ERK]; Mapk9/Mapk10/Mapk8 (indirect effect)
  Hspa9 -> the complex of Tlr2 + Tlr1/Tlr6; Tlr4
  Tlr4 -> Myd88
  Hspd1/114699802 [groEL] -> Tlr4
  Lipopolysaccharide -> Tlr4
  Mannose-capped lipoarabinomannan -| the complex of Tlr2 + Tlr1/Tlr6
  Cd14 -> Tlr4
  Rhoa/114700910 [RHOA] -> Raf1 (phosphorylation)
  Raf1 -> Nfkb1/Rela (phosphorylation)
  Tlr9 -> Myd88
  Myd88 => 114685140 [IFNA] group (114685140 [IFNA], 114685141 [IFNA], 114685144 [IFNA], 114685147 [IFNA], 114685149 [IFNA], 114685150 [IFNA], 114685151 [IFNA], 114685152 [IFNA], 114685154 [IFNA], 114685155 [IFNA], 114688453 [IFNA], 114688454 [IFNA], 114688456 [IFNA], 114688459 [IFNA], 114688460 [IFNA], 114688461 [IFNA], 114688462 [IFNA], 114688463 [IFNA], 114689321 [IFNA], 114689322 [IFNA]); Ifnb1 (indirect effect)
  Triacylated phosphatidyl-myo-inositol hexamannoside/Tetraacylated phosphatidyl-myo-inositol hexamannoside -> 114683158 [CLEC4L_M] group (114683158 [CLEC4L_M], 114683163 [CLEC4L_M], 114683166 [CLEC4L_M], 114683179 [CLEC4L_M], 114683180 [CLEC4L_M], 114683181 [CLEC4L_M], 114683182 [CLEC4L_M], 114683186 [CLEC4L_M], 114686073 [CLEC4L_M], 114687283 [CLEC4L_M], 119086532 [CLEC4L_M], 119086533 [CLEC4L_M])
  114683158 [CLEC4L_M] group --- the complex of Arhgef12 + Rhoa/114700910 [RHOA]; the complex of Lsp1 + Ksr1 + Plk3
  114683158 [CLEC4L_M] group -> Il10; Tgfb1/Tgfb2/Tgfb3 (indirect effect)
  the complex of Lsp1 + Ksr1 + Plk3 --- Raf1
  Lipomannan -> 114683158 [CLEC4L_M] group
  Mannose-capped lipoarabinomannan -> 114683158 [CLEC4L_M] group
  C3 -> Cr1l/114687532 [CR1]
  Calcitriol -> Vdr
  Triacylated phosphatidyl-myo-inositol dimannoside/Tetraacylated phosphatidyl-myo-inositol dimannoside/Triacylated phosphatidyl-myo-inositol hexamannoside -> the complex of Itgb2/114700344 [ITGB2] + 114704404 [ITGAM]
  C3 -> the complex of 114704405 [ITGAX] + Itgb2/114700344 [ITGB2]; the complex of Itgb2/114700344 [ITGB2] + 114704404 [ITGAM]
  1-Phosphatidyl-D-myo-inositol -> Pik3c3
  the complex of Rab5a/Rab5b/Rab5c + Pik3c3 -> 1-Phosphatidyl-1D-myo-inositol 3-phosphate
  1-Phosphatidyl-1D-myo-inositol 3-phosphate -> Eea1 (indirect effect)
  the complex of Eea1 + Rab5a/Rab5b/Rab5c -> Rab7a (indirect effect)
  Rab7a -> Ctsd; Atp6v0a1 group (Atp6v0a1, Tcirg1, Atp6v0a2, Atp6v0a4, Atp6v0d1, Atp6v0d2, Atp6v1h, Atp6ap1, Atp6v0c, Atp6v0b); Lamp1/Lamp2 (indirect effect)
  Triacylated phosphatidyl-myo-inositol pentamannoside/Tetraacylated phosphatidyl-myo-inositol pentamannoside/Triacylated phosphatidyl-myo-inositol hexamannoside -> Mrc2/Pla2r1/Mrc1
  Mrc2/Pla2r1/Mrc1 -> Il10; Tgfb1/Tgfb2/Tgfb3 (indirect effect)
  Mannose-capped lipoarabinomannan -| Sphk2/Sphk1 (indirect effect)
  Mannose-capped lipoarabinomannan -> Mrc2/Pla2r1/Mrc1
  Mannose-capped lipoarabinomannan -| the complex of Itgb2/114700344 [ITGB2] + 114704404 [ITGAM]; the complex of 114704405 [ITGAX] + Itgb2/114700344 [ITGB2]
  Sphk2/Sphk1 -> Sphingosine 1-phosphate
  Calcium cation -> Calm3 group (Calm3, Calml4, Calm1, Calml6, Calml3, Calm2, 114708768 [CALM])
  Calm3 group -> Camk2d group; Ppp3ca group (Ppp3ca, Ppp3cc, Ppp3cb, Ppp3r2, Ppp3r1, 114698806 [PPP3C])
  Camk2d group -> Pik3c3

## Genes
  Bad (114680676): bcl2-associated agonist of cell death isoform X1 [K02158]
  Atp6v0c (114680749): V-type proton ATPase 16 kDa proteolipid subunit [K02155]
  Rab7a (114680960): ras-related protein Rab-7a [K07897; EC 3.6.5.2]
  Atp6v0d1 (114681039): V-type proton ATPase subunit d 1 [K02146]
  Tradd (114681076): tumor necrosis factor receptor type 1-associated DEATH domain protein [K03171]
  Calm3 (114681418): calmodulin-3 [K02183]
  Mapk9 (114681520): mitogen-activated protein kinase 9 isoform X1 [K04440; EC 2.7.11.24]
  Akt2 (114681524): RAC-beta serine/threonine-protein kinase isoform X1 [K04456; EC 2.7.11.1]
  Rab5b (114681738): ras-related protein Rab-5B [K07888]
  Il23a (114681748): interleukin-23 subunit alpha [K05426]
  Src (114681835): proto-oncogene tyrosine-protein kinase Src isoform X1 [K05704; EC 2.7.10.2]
  Rela (114682099): transcription factor p65 [K04735]
  Camk2d (114682227): calcium/calmodulin-dependent protein kinase type II subunit delta isoform X1 [K04515; EC 2.7.11.17]
  114682367: high affinity immunoglobulin gamma Fc receptor I [K06498]
  Ctss (114682396): cathepsin S [K01368; EC 3.4.22.27]
  Myd88 (114682503): myeloid differentiation primary response protein MyD88 [K04729]
  Mapk1 (114682732): mitogen-activated protein kinase 1 [K04371; EC 2.7.11.24]
  Rab5c (114682792): ras-related protein Rab-5C [K07889]
  Atp6v0a1 (114682831): V-type proton ATPase 116 kDa subunit a1 isoform X1 [K02154]
  Rfxank (114682873): DNA-binding protein RFXANK isoform X3 [K08062]
  114683158: C-type lectin domain family 4 member L/M [K06563]
  114683163: C-type lectin domain family 4 member L/M [K06563]
  114683166: C-type lectin domain family 4 member L/M [K06563]
  114683179: C-type lectin domain family 4 member L/M [K06563]
  114683180: C-type lectin domain family 4 member L/M [K06563]
  114683181: C-type lectin domain family 4 member L/M [K06563]
  114683182: C-type lectin domain family 4 member L/M [K06563]
  114683186: C-type lectin domain family 4 member L/M [K06563]
  Nfkb1 (114683205): nuclear factor NF-kappa-B p105 subunit [K02580]
  Rfx5 (114683208): DNA-binding protein RFX5 isoform X2 [K08061]
  Ppp3ca (114683255): serine/threonine-protein phosphatase 2B catalytic subunit alpha isoform isoform X1 [K04348; EC 3.1.3.16]
  Bax (114684640): apoptosis regulator BAX isoform X1 [K02159]
  Sphk2 (114684677): sphingosine kinase 2 [K04718; EC 2.7.1.91]
  Ifnb1 (114685139): interferon beta [K05415]
  114685140: interferon alpha-12-like [K05414]
  114685141: interferon alpha-12-like [K05414]
  114685144: interferon alpha-12-like [K05414]
  114685147: interferon alpha-12-like [K05414]
  114685149: interferon alpha-12-like [K05414]
  114685150: interferon alpha-12-like [K05414]
  114685151: interferon alpha-12-like [K05414]
  114685152: interferon alpha-12-like [K05414]
  114685154: interferon alpha-12-like [K05414]
  114685155: interferon alpha-12-like [K05414]
  Tgfb1 (114685302): transforming growth factor beta-1 proprotein [K13375]
  114685331: nuclear transcription factor Y, alpha [K08064]
  Fcer1g (114685425): high affinity immunoglobulin epsilon receptor subunit gamma [K07983]
  Malt1 (114685957): mucosa-associated lymphoid tissue lymphoma translocation protein 1 isoform X1 [K07369; EC 3.4.22.-]
  114686073: C-type lectin domain family 4 member L/M [K06563]
  114686090: interferon gamma receptor 1 [K05132]
  114686347: HLA class II histocompatibility antigen, DP alpha 1 chain isoform X1 [K06752]
  114686357: HLA class II histocompatibility antigen, DP beta 1 chain isoform X1 [K06752]
  114686361: HLA class II histocompatibility antigen, DO alpha chain isoform X1 [K06752]
  114686362: class II histocompatibility antigen, M beta 1 chain [K06752]
  114686363: class II histocompatibility antigen, M alpha chain isoform X1 [K06752]
  C3 (114686534): complement C3 isoform X1 [K03990]
  Ppp3r2 (114686570): calcineurin subunit B type 2 [K06268]
  Tlr1 (114687031): toll-like receptor 1 isoform X1 [K05398]
  114687283: C-type lectin domain family 4 member L/M [K06563]
  114687532: complement component (3b/4b) receptor 1 [K04011]
  Cr1l (114687533): complement component receptor 1-like protein isoform X1 [K04011]
  Clec4e (114688007): C-type lectin domain family 4 member E isoform X1 [K10059]
  114688453: interferon alpha-12-like [K05414]
  114688454: interferon alpha-12-like [K05414]
  114688456: interferon alpha-12-like [K05414]
  114688459: interferon alpha-13-like [K05414]
  114688460: interferon alpha-12-like [K05414]
  114688461: interferon alpha-12-like [K05414]
  114688462: interferon alpha-12-like [K05414]
  114688463: interferon alpha-12-like [K05414]
  114689124: rano class II histocompatibility antigen, A beta chain [K06752]
  114689125: HLA class II histocompatibility antigen, DO beta chain isoform X1 [K06752]
  114689321: interferon alpha-13-like [K05414]
  114689322: interferon alpha-12-like [K05414]
  Syk (114689480): tyrosine-protein kinase SYK isoform X1 [K05855; EC 2.7.10.2]
  Irak2 (114689617): interleukin-1 receptor-associated kinase-like 2 isoform X1 [K04731; EC 2.7.11.1]
  Raf1 (114689636): RAF proto-oncogene serine/threonine-protein kinase isoform X1 [K04366; EC 2.7.11.1]
  114689745: cytochrome c [K08738]
  Il6 (114689756): interleukin-6 [K05405]
  Il12b (114689882): interleukin-12 subunit beta [K05425]
  Fcgr2b (114689890): low affinity immunoglobulin gamma Fc region receptor II-b isoform X3 [K12560]
  114689891: low affinity immunoglobulin gamma Fc receptor III [K06463]
  Il18 (114690242): interleukin-18 [K05482]
  Mrc2 (114690391): LOW QUALITY PROTEIN: C-type mannose receptor 2 [K06560]
  Akt3 (114690660): RAC-gamma serine/threonine-protein kinase isoform X1 [K04456; EC 2.7.11.1]
  Arhgef12 (114691150): rho guanine nucleotide exchange factor 12 isoform X1 [K07532]
  Il10ra (114691198): interleukin-10 receptor subunit alpha isoform X1 [K05134]
  Nos2 (114691518): nitric oxide synthase, inducible [K13241; EC 1.14.13.39]
  Ksr1 (114691520): kinase suppressor of Ras 1 isoform X1 [K14958]
  Calml4 (114691640): calmodulin-like protein 4 isoform X2 [K02183]
  Pik3c3 (114691662): phosphatidylinositol 3-kinase catalytic subunit type 3 [K00914; EC 2.7.1.137]
  Il12a (114691738): interleukin-12 subunit alpha [K05406]
  Mapk10 (114691777): mitogen-activated protein kinase 10 isoform X1 [K04440; EC 2.7.11.24]
  Cebpb (114692670): CCAAT/enhancer-binding protein beta [K10048]
  Pla2r1 (114692745): secretory phospholipase A2 receptor [K06560]
  Card9 (114692817): caspase recruitment domain-containing protein 9 isoform X1 [K12794]
  Mapk12 (114693019): mitogen-activated protein kinase 12 [K04441; EC 2.7.11.24]
  Mapk11 (114693020): mitogen-activated protein kinase 11 isoform X5 [K04441; EC 2.7.11.24]
  Irak4 (114693067): interleukin-1 receptor-associated kinase 4 [K04733; EC 2.7.11.1]
  Ifng (114693330): interferon gamma [K04687]
  Jak1 (114693732): LOW QUALITY PROTEIN: tyrosine-protein kinase JAK1 [K11217; EC 2.7.10.2]
  Casp3 (114693817): caspase-3 isoform X1 [K02187; EC 3.4.22.56]
  114693819: cytochrome c [K08738]
  Mrc1 (114693934): macrophage mannose receptor 1 [K06560]
  Camk2b (114693978): calcium/calmodulin-dependent protein kinase type II subunit beta isoform X7 [K04515; EC 2.7.11.17]
  Ctsd (114694043): cathepsin D [K01379; EC 3.4.23.5]
  Lsp1 (114694045): lymphocyte-specific protein 1 isoform X1 [K14957]
  Ep300 (114694299): histone acetyltransferase p300 isoform X1 [K04498; EC 2.3.1.48]
  Fadd (114694438): FAS-associated death domain protein [K02373]
  Ripk2 (114694604): receptor-interacting serine/threonine-protein kinase 2 isoform X1 [K08846; EC 2.7.11.1]
  Tcirg1 (114694630): V-type proton ATPase 116 kDa subunit a3 [K02154]
  114695408: cytochrome c [K08738]
  Ciita (114695541): MHC class II transactivator isoform X1 [K08060; EC 2.7.11.1]
  Rfxap (114695874): regulatory factor X-associated protein [K08063]
  Itgb2 (114696529): integrin beta-2 [K06464]
  Tgfb3 (114697904): transforming growth factor beta-3 proprotein [K13377]
  114697928: cytochrome c [K08738]
  Il10 (114698039): interleukin-10 [K05443]
  Tgfb2 (114698210): transforming growth factor beta-2 proprotein isoform X1 [K13376]
  Bcl10 (114698280): B-cell lymphoma/leukemia 10 isoform X1 [K07368]
  Ifngr2 (114698434): interferon gamma receptor 2 isoform X1 [K05133]
  Il10rb (114698436): interleukin-10 receptor subunit beta [K05135]
  Ppp3cc (114698768): serine/threonine-protein phosphatase 2B catalytic subunit gamma isoform [K04348; EC 3.1.3.16]
  114698806: serine/threonine-protein phosphatase 2B catalytic subunit [K04348; EC 3.1.3.16]
  Cebpg (114698880): CCAAT/enhancer-binding protein gamma [K10049]
  Mapk8 (114699348): mitogen-activated protein kinase 8 isoform X1 [K04440; EC 2.7.11.24]
  Tirap (114699775): toll-interleukin 1 receptor (TIR) domain-containing adaptor protein [K05403]
  114699802: LOW QUALITY PROTEIN: 60 kDa heat shock protein, mitochondrial-like [K04077; EC 5.6.1.7]
  Ppp3cb (114700198): serine/threonine-protein phosphatase 2B catalytic subunit beta isoform isoform X1 [K04348; EC 3.1.3.16]
  Camk2g (114700207): calcium/calmodulin-dependent protein kinase type II subunit gamma isoform X1 [K04515; EC 2.7.11.17]
  114700344: integrin beta-2-like protein isoform X1 [K06464]
  Apaf1 (114700550): apoptotic protease-activating factor 1 isoform X1 [K02084]
  Nfyb (114700610): nuclear transcription factor Y subunit beta [K08065]
  Bid (114700736): BH3-interacting domain death agonist [K04726]
  114700813: cytochrome c [K08738]
  Casp9 (114700859): caspase-9 isoform X1 [K04399; EC 3.4.22.62]
  114700910: transforming protein RhoA-like [K04513]
  Eea1 (114701205): LOW QUALITY PROTEIN: early endosome antigen 1 [K12478]
  Lamp1 (114701246): lysosome-associated membrane glycoprotein 1 [K06528]
  Clec7a (114701415): C-type lectin domain family 7 member A isoform X2 [K10074]
  Tlr6 (114702008): toll-like receptor 6 isoform X1 [K10169]
  114702166: nuclear transcription factor Y, alpha [K08064]
  Bcl2 (114702810): apoptosis regulator Bcl-2 [K02161]
  Akt1 (114703046): RAC-alpha serine/threonine-protein kinase [K04456; EC 2.7.11.1]
  114703574: cytochrome c [K08738]
  Atp6v0d2 (114704111): V-type proton ATPase subunit d 2 [K02146]
  Coro1a (114704330): coronin-1A [K13882]
  Mapk3 (114704332): mitogen-activated protein kinase 3 [K04371; EC 2.7.11.24]
  114704404: integrin alpha-M [K06461]
  114704405: integrin alpha X [K06462]
  Casp8 (114704437): caspase-8 [K04398; EC 3.4.22.61]
  Atp6v0a2 (114704508): LOW QUALITY PROTEIN: V-type proton ATPase 116 kDa subunit a2 [K02154]
  114704779: calcidiol 1-monooxygenase (25-hydroxyvitamin D3 1alpha-hydroxylase) [K07438; EC 1.14.15.18]
  Hspd1 (114704797): 60 kDa heat shock protein, mitochondrial [K04077; EC 5.6.1.7]
  Nfyc (114704926): nuclear transcription factor Y subunit gamma isoform X1 [K08066]
  Calm1 (114705020): calmodulin-1 [K02183]
  Stat1 (114705035): signal transducer and activator of transcription 1-alpha/beta [K11220]
  Creb1 (114705057): cyclic AMP-responsive element-binding protein 1 isoform X1 [K05870]
  Hspa9 (114705107): stress-70 protein, mitochondrial [K04043]
  Cd14 (114705140): LOW QUALITY PROTEIN: monocyte differentiation antigen CD14 [K04391]
  Rhoa (114705216): transforming protein RhoA [K04513]
  Camp (114705253): cathelicidin antimicrobial peptide [K13916]
  Ppp3r1 (114705519): calcineurin subunit B type 1 isoform X2 [K06268]
  Tlr4 (114705782): toll-like receptor 4 isoform X2 [K10160]
  Tnf (114705817): tumor necrosis factor [K03156]
  114705818: H-2 class II histocompatibility antigen, I-E beta chain isoform X1 [K06752]
  114705822: H-2 class II histocompatibility antigen, A-K alpha chain [K06752]
  114705823: H-2 class II histocompatibility antigen, A-F alpha chain [K06752]
  114705840: H-2 class II histocompatibility antigen, I-E beta chain [K06752]
  114705842: H-2 class II histocompatibility antigen, E-D beta chain-like [K06752]
  114705843: H-2 class II histocompatibility antigen, A beta chain [K06752]
  114705896: H-2 class II histocompatibility antigen, E-K alpha chain [K06752]
  Mapk13 (114706162): mitogen-activated protein kinase 13 [K04441; EC 2.7.11.24]
  Mapk14 (114706165): mitogen-activated protein kinase 14 isoform X1 [K04441; EC 2.7.11.24]
  Irak1 (114706205): interleukin-1 receptor-associated kinase 1 isoform X3 [K04730; EC 2.7.11.1]
  Atp6ap1 (114706206): V-type proton ATPase subunit S1 [K03662]
  Lbp (114706753): lipopolysaccharide-binding protein [K05399]
  Atp6v0a4 (114706839): V-type proton ATPase 116 kDa subunit a isoform X1 [K02154]
  Sphk1 (114707026): sphingosine kinase 1 isoform X1 [K04718; EC 2.7.1.91]
  Cd74 (114707373): HLA class II histocompatibility antigen gamma chain isoform X1 [K06505]
  Camk2a (114707396): LOW QUALITY PROTEIN: calcium/calmodulin-dependent protein kinase type II subunit alpha [K04515; EC 2.7.11.17]
  Rab5a (114707466): ras-related protein Rab-5A [K07887]
  Calml6 (114708260): LOW QUALITY PROTEIN: calmodulin-like protein 6 [K02183]
  Nod2 (114708503): LOW QUALITY PROTEIN: nucleotide-binding oligomerization domain-containing protein 2 [K10165]
  Vdr (114708567): vitamin D3 receptor [K08539]
  114708768: calmodulin-4-like [K02183]
  Calml3 (114708779): calmodulin-like protein 3 [K02183]
  Tnfrsf1a (114708799): LOW QUALITY PROTEIN: tumor necrosis factor receptor superfamily member 1A [K03158]
  114709020: cytochrome c [K08738]
  Calm2 (114709209): calmodulin-2 [K02183]
  Atp6v0b (114709373): V-type proton ATPase 21 kDa proteolipid subunit [K03661]
  Plk3 (114709376): LOW QUALITY PROTEIN: serine/threonine-protein kinase PLK3 [K08862; EC 2.7.11.21]
  Il1b (114709520): interleukin-1 beta [K04519]
  Il1a (114709525): interleukin-1 alpha [K04383]
  Atp6v1h (114709688): V-type proton ATPase subunit H isoform X1 [K02144]
  Lamp2 (114709763): LOW QUALITY PROTEIN: lysosome-associated membrane glycoprotein 2 [K06528]
  Tlr2 (114710188): toll-like receptor 2 [K10159]
  114710287: cytochrome c [K08738]
  Jak2 (114710385): tyrosine-protein kinase JAK2 [K04447; EC 2.7.10.2]
  114710523: mitogen-activated protein kinase 1-like [K04371; EC 2.7.11.24]
  Crebbp (114710614): E1A/CREB-binding protein [K04498; EC 2.3.1.48]
  Traf6 (114710754): TNF receptor-associated factor 6 [K03175; EC 2.3.2.27]
  Tlr9 (114710991): toll-like receptor 9 isoform X1 [K10161]
  Fcgr2a (119086087): low affinity immunoglobulin gamma Fc region receptor II-a isoform X1 [K06472]
  119086532: C-type lectin domain family 4 member L/M [K06563]
  119086533: C-type lectin domain family 4 member L/M [K06563]

## Compounds on the reference map, across all species
Calcium cation; Lipopolysaccharide; 1-Phosphatidyl-D-myo-inositol; Calcidiol; Calcitriol; 1-Phosphatidyl-1D-myo-inositol 3-phosphate; Sphingosine 1-phosphate; Trehalose-6,6'-dibehenate; Mycobacterial trehalose dimycolate; Lipomannan; Triacylated phosphatidyl-myo-inositol pentamannoside; Triacylated phosphatidyl-myo-inositol hexamannoside; Triacylated phosphatidyl-myo-inositol dimannoside; Tetraacylated phosphatidyl-myo-inositol dimannoside; Tetraacylated phosphatidyl-myo-inositol hexamannoside; Tetraacylated phosphatidyl-myo-inositol pentamannoside; Lipoarabinomannan; Mannose-capped lipoarabinomannan

## Diseases
  Tuberculosis (H00342)

## Related pathways
  MAPK signaling pathway; Apoptosis; Antigen processing and presentation; Toll-like receptor signaling pathway; NOD-like receptor signaling pathway; JAK-STAT signaling pathway
